Pathway: Naphthalene degradation - Lactiplantibacillus plantarum JDM1
KEGG pathway lpj00626
Organism: Lactiplantibacillus plantarum JDM1 (Prokaryotes > Bacteria > Bacilli > Lactiplantibacillus)
Projected from a reference pathway through KEGG orthologs, so not all of it need apply to this organism.
Class: Metabolism > Xenobiotics biodegradation and metabolism

[Reactions]
  1-Hydroxymethylnaphthalene => 1-Naphthaldehyde. 1-Hydroxymethylnaphthalene + NAD+ <=> 1-Naphthaldehyde + NADH + H+ (R06917, EC 1.1.1.1). Catalysed by acetaldehyde dehydrogenase / alcohol dehydrogenase: acdH (JDM1_0292), adhE (JDM1_2930).
  (2-Naphthyl)methanol => 2-Naphthaldehyde. (2-Naphthyl)methanol + NAD+ <=> 2-Naphthaldehyde + NADH + H+ (R06927, EC 1.1.1.1). Catalysed by acetaldehyde dehydrogenase / alcohol dehydrogenase: acdH, adhE.
